Glycine, serine and threonine metabolism - Candidatus Gullanella endobia
KEGG pathway ged00260
Organism: Candidatus Gullanella endobia (Prokaryotes > Bacteria > Enterobacteria > Gullanella)
Derived from the reference map by orthology, which does not show that the pathway is active here.
Class: Metabolism > Amino acid metabolism

Serine is derived from 3-phospho-D-glycerate, an intermediate of glycolysis, and glycine is derived from serine. Threonine is an essential amino acid, which animals cannot synthesize. In bacteria and plants, threonine is derived from aspartate.

Reactions:
4-Phospho-L-aspartate => L-Aspartate 4-semialdehyde. L-Aspartate 4-semialdehyde + Orthophosphate + NADP+ <=> 4-Phospho-L-aspartate + NADPH + H+ (R02291, EC 1.2.1.11). Catalysed by aspartate-semialdehyde dehydrogenase: asd (FVIR_GE00023).
Glycine <=> L-Serine. 5,10-Methylenetetrahydrofolate + Glycine + H2O <=> Tetrahydrofolate + L-Serine (R00945, EC 2.1.2.1). Catalysed by glycine hydroxymethyltransferase: glyA (FVIR_GE00009).
3-Phosphonooxypyruvate <=> O-Phospho-L-serine. O-Phospho-L-serine + 2-Oxoglutarate <=> 3-Phosphonooxypyruvate + L-Glutamate (R04173, EC 2.6.1.52). Catalysed by phosphoserine aminotransferase: serC (FVIR_GE00436).
Dihydrolipoylprotein => Lipoylprotein. Dihydrolipoylprotein + NAD+ <=> Lipoylprotein + NADH + H+ (R03815, EC 1.8.1.4). Catalysed by dihydrolipoyl dehydrogenase: lpdA (FVIR_GE00481).
L-Serine => Phosphatidylserine. CDP-diacylglycerol + L-Serine <=> CMP + Phosphatidylserine (R01800, EC 2.7.8.8). Catalysed by CDP-diacylglycerol---serine O-phosphatidyltransferase: pssA (FVIR_GE00199).
L-Serine => L-Tryptophan. L-Serine + Indoleglycerol phosphate <=> L-Tryptophan + D-Glyceraldehyde 3-phosphate + H2O (R02722, EC 4.2.1.20). Catalysed by tryptophan synthase alpha chain: trpA (FVIR_GE00149); tryptophan synthase beta chain: trpB (FVIR_GE00150).
2-Phospho-D-glycerate <=> 3-Phospho-D-glycerate (R01518, EC 5.4.2.11). Catalysed by 2,3-bisphosphoglycerate-dependent phosphoglycerate mutase: gpmA (FVIR_GE00428).
